MapMan bin: Protein modification > lipidation > glycophosphatidylinositol (GPI) anchor addition > GPI pre-assembly > phosphoethanolamine transferase-II (PIG-F)
Species: Acer truncatum
Database: MapMan bin assignment (PLAZA 5.0)
Identifier: 18.3.4.1.7
Parent bin: Protein modification > lipidation > glycophosphatidylinositol (GPI) anchor addition > GPI pre-assembly

Genes assigned to this bin (2):
- Atru.chr1.2801
- Atru.chr8.1159
